EMBL GEMs Litoreibacter ascidiaceicola DSM 100566: Threonine and Lysine Metabolism
Organism: Litoreibacter ascidiaceicola DSM 100566
13 reactions and 13 genes.
The model file names no subsystems; reactions are grouped by the subsystem or pathway that their identifiers have in BiGG, VMH, KEGG or MetaCyc, so a group may be only a fragment of its pathway.

1. Aspartate kinase, EC 2.7.2.4
   L-Aspartate + ATP ⇌ 4-Phospho-L-aspartate + ADP  (cytosol)
   Genes: WP_073142629.1

2. Aspartate-semialdehyde dehydrogenase, EC 1.2.1.11
   L-Aspartate 4-semialdehyde + NADP+ + Phosphate ⇌ 4-Phospho-L-aspartate + H+ + NADPH  (cytosol)
   Genes: WP_073144265.1

3. L-allo-threonine dehydrogenase, EC 1.1.1.381
   L-Allo-threonine + NADP+ ⇌ L-2-Amino-3-oxobutanoate + H+ + NADPH  (cytosol)

4. Homoserine dehydrogenase (NADPH), EC 1.1.1.3
   L-Homoserine + NADP+ ⇌ L-Aspartate 4-semialdehyde + H+ + NADPH  (cytosol)
   Genes: WP_073143433.1

5. Dihydrodipicolinate synthase
   L-Aspartate 4-semialdehyde + Pyruvate → 2,3-Dihydrodipicolinate + H+ + 2 H2O  (cytosol)
   Genes: WP_073143862.1

6. Dihydrodipicolinate reductase (NADPH), EC 1.3.1.26
   2,3-Dihydrodipicolinate + H+ + NADPH → NADP+ + 2,3,4,5-Tetrahydrodipicolinate  (cytosol)
   Genes: WP_073145689.1

7. Tetrahydrodipicolinate succinylase, EC 2.3.1.117
   H2O + Succinyl-CoA + 2,3,4,5-Tetrahydrodipicolinate → CoA + N-Succinyl-2-L-amino-6-oxoheptanedioate  (cytosol)
   Genes: WP_073144177.1 or WP_083588655.1

8. Succinyldiaminopimelate transaminase, EC 2.6.1.17
   2-Oxoglutarate + N-Succinyl-LL-2,6-diaminoheptanedioate ⇌ L-Glutamate + N-Succinyl-2-L-amino-6-oxoheptanedioate  (cytosol)
   Genes: WP_073142840.1 or WP_073145613.1

9. Homoserine kinase, EC 2.7.1.39
   ATP + L-Homoserine → ADP + H+ + O-Phospho-L-homoserine  (cytosol)

10. Threonine synthase, EC 4.2.3.1
   H2O + O-Phospho-L-homoserine → Phosphate + L-Threonine  (cytosol)
   Genes: WP_073142609.1

11. Succinyl-diaminopimelate desuccinylase, EC 3.5.1.18
   H2O + N-Succinyl-LL-2,6-diaminoheptanedioate → LL-2,6-Diaminoheptanedioate + Succinate  (cytosol)
   Genes: WP_073144171.1

12. Diaminopimelate epimerase, EC 5.1.1.7
   LL-2,6-Diaminoheptanedioate ⇌ Meso-2,6-Diaminoheptanedioate  (cytosol)
   Genes: WP_073144919.1

13. Diaminopimelate decarboxylase, EC 4.1.1.20
   Meso-2,6-Diaminoheptanedioate + H+ → CO2 + L-Lysine  (cytosol)
   Genes: WP_073142015.1

Genes: WP_073144265.1, WP_073142629.1, WP_073142015.1, WP_073144919.1, WP_073145689.1, WP_073143862.1, WP_073143433.1, WP_073144171.1, WP_073142840.1, WP_073145613.1, WP_073144177.1, WP_083588655.1, WP_073142609.1